Pathway: SNARE interactions in vesicular transport - Platalea leucorodia (Eurasian spoonbill)
KEGG pathway plec04130
Organism: Platalea leucorodia (Eurasian spoonbill) (Eukaryotes > Animals > Birds > Pelecaniformes)
Derived from the reference map by orthology, which does not show that the pathway is active here.
Only part of this genome's gene assignments is listed here.
Class: Genetic Information Processing > Folding, sorting and degradation

Interactions and regulation (reference wiring, genes placed by orthology):
  Key: -> activation, -| inhibition, => induced expression, =| repressed expression, --- binding, -+- dissociation, ..> indirect effect, -/- lost interaction, ... state change.
  LOC309601535/LOC309602211 -> STX7

Genes:
  STX1A (309598250): syntaxin 1A [K04560]
  STX7 (309587595): syntaxin 7 [K08488]
  STX5 (309601406): syntaxin 5 [K08490]
  STX17 (309590847): syntaxin 17 [K08491]
  SNAP23 (309593592): synaptosomal-associated protein 23 [K08508]
  SNAP29 (309596491): synaptosomal-associated protein 29 [K08509]
  LOC309601559 (309601559): vesicle-associated membrane protein 8 [K08512]
  VAMP7 (309595861): vesicle-associated membrane protein 7 [K08515]
  LOC309601535 (309601535): synaptobrevin homolog YKT6 [K08516]
  LOC309602211 (309602211): synaptobrevin homolog YKT6 [K08516]
